Nitrogen metabolism - Xanthomonas theicola
KEGG pathway xth00910
Organism: Xanthomonas theicola (Prokaryotes > Bacteria > other Gammaproteobacteria > Xanthomonas)
Derived from the reference map by orthology, which does not show that the pathway is active here.
Only part of this genome's gene assignments is listed here.
Class: Metabolism > Energy metabolism

Reactions
- Ammonia => L-Glutamine. ATP + L-Glutamate + Ammonia <=> ADP + Orthophosphate + L-Glutamine (R00253, EC 6.3.1.2). Catalysed by glutamine synthetase: G4Q83_09700, G4Q83_09710, glnA (G4Q83_19690).
- L-Glutamate <=> Ammonia. L-Glutamate + NAD+ + H2O <=> 2-Oxoglutarate + Ammonia + NADH + H+ (R00243, EC 1.4.1.2). Catalysed by glutamate dehydrogenase: G4Q83_10365.
- L-Glutamate <=> Ammonia. L-Glutamate + NADP+ + H2O <=> 2-Oxoglutarate + Ammonia + NADPH + H+ (R00248, EC 1.4.1.13). Catalysed by glutamate synthase (NADPH) large chain: gltB (G4Q83_17605); glutamate synthase (NADPH) small chain: G4Q83_17610.
- L-Glutamine => L-Glutamate. 2 L-Glutamate + NADP+ <=> L-Glutamine + 2-Oxoglutarate + NADPH + H+ (R00114, EC 1.4.1.13). Catalysed by glutamate synthase (NADPH) large chain: gltB; glutamate synthase (NADPH) small chain: G4Q83_17610.
- CO2 => HCO3-. HCO3- + H+ <=> CO2 + H2O (R10092, EC 4.2.1.1). Catalysed by carbonic anhydrase: can (G4Q83_07475).
- 2-Nitropropane => Nitrite. Ethylnitronate + Oxygen + Reduced FMN <=> Acetaldehyde + Nitrite + FMN + H2O (R00025, EC 1.13.12.16). Catalysed by nitronate monooxygenase: G4Q83_09925.
